Insulin secretion - Oryctolagus cuniculus (rabbit)
KEGG pathway ocu04911
Organism: Oryctolagus cuniculus (rabbit) (Eukaryotes > Animals > Mammals > Lagomorpha)
Projected from a reference pathway through KEGG orthologs, so not all of it need apply to this organism.
Class: Organismal Systems > Endocrine system

Pancreatic beta cells are specialised endocrine cells that continuously sense the levels of blood sugar and other fuels and, in response, secrete insulin to maintain normal fuel homeostasis. Glucose-induced insulin secretion and its potentiation constitute the principal mechanism of insulin release. Glucose is transported by the glucose transporter (GLUT) into the pancreatic beta-cell. Metabolism of glucose generates ATP, which inhibits ATP-sensitive K+ channels and causes voltage-dependent Ca2+ influx. Elevation of [Ca2+]i triggers exocytotic release of insulin granules. Insulin secretion is further regulated by several hormones and neurotransmitters. Peptide hormones, such as glucagon-like peptide 1 (GLP-1), increase cAMP levels and thereby potentiate insulin secretion via the combined action of PKA and Epac2. Achetylcholine (ACh), a major parasympathetic neurotransmitter, binds to Gq-coupled receptors and activates phospholipase C- (PLC-), and the stimulatory effects involve activation of protein kinase C (PKC), which stimulates exocytosis. In addition, ACh mobilizes intracellular Ca2+ by activation of IP3 receptors.

Interactions and regulation (reference wiring, genes placed by orthology)
* Key: -> activation, -| inhibition, => induced expression, =| repressed expression, --- binding, -+- dissociation, ..> indirect effect, -/- lost interaction, ... state change.
* ATP -| TRPM4; ABCC8
* Calcium cation -> CAMK2G group (CAMK2G, CAMK2D, CAMK2A, CAMK2B)
* GCG -> GLP1R
* GLP1R -> GNAS/100346323 [GNAS]
* GNAS/100346323 [GNAS] -> ADCY2 group (ADCY2, ADCY3, ADCY4, ADCY5, ADCY6, ADCY7, ADCY8, ADCY9, 103347035 [ADCY1])
* ADCY2 group -> 3',5'-Cyclic AMP
* 3',5'-Cyclic AMP -> PRKACA/PRKACB; RAPGEF4
* PRKACA/PRKACB -> CREB1 group (CREB1, ATF2, ATF4, CREB3L2, CREB3L1, CREB3, CREB3L4, CREB5, ATF6B, 127493063 [ATF6B]); CACNA1C group (CACNA1C, CACNA1D, CACNA1F, CACNA1S); PDX1; ITPR3
* PRKACA/PRKACB -| ABCC8
* PDX1 => INS
* CREB1 group => INS
* RAPGEF4 -> the complex of RIMS2 + PCLO; RYR2
* RAPGEF4 -| ABCC8
* GIP -> GPR119
* GPR119 -> GNAS/100346323 [GNAS]
* ADCYAP1 -> ADCYAP1R1
* ADCYAP1R1 -> GNAS/100346323 [GNAS]; GNAQ
* GNAQ -> PLCB1 group (PLCB1, PLCB2, PLCB4, PLCB3)
* PLCB1 group -> D-myo-Inositol 1,4,5-trisphosphate; Diacylglycerol
* D-myo-Inositol 1,4,5-trisphosphate -> ITPR3
* Diacylglycerol -> PRKCA/PRKCB/PRKCG
* CCK/100345534 [CCK] -> CCKAR
* CCKAR -> GNAQ
* Acetylcholine -> CHRM3
* CHRM3 -> GNAQ
* Fatty acid -> FFAR1
* FFAR1 -> GNAQ

Genes
* FXYD2 (103349229): sodium/potassium-transporting ATPase subunit gamma [K01538]
* 127482585: sodium/potassium-transporting ATPase subunit gamma (FXYD domain-containing ion transport regulator 2) [K01538]
* ATP1A2 (100008756): sodium/potassium-transporting ATPase subunit alpha-2 [K01539; EC 7.2.2.13]
* ATP1A1 (100302415): ATPase Na+/K+ transporting subunit alpha 1 [K01539; EC 7.2.2.13]
* ATP1A3 (100349382): ATPase Na+/K+ transporting subunit alpha 3 [K01539; EC 7.2.2.13]
* ATP1A4 (100358269): ATPase Na+/K+ transporting subunit alpha 4 [K01539; EC 7.2.2.13]
* ATP1B1 (100008749): ATPase Na+/K+ transporting subunit beta 1 [K01540]
* ATP1B3 (100008788): ATPase Na+/K+ transporting subunit beta 3 [K01540]
* ATP1B2 (100009577): ATPase Na+/K+ transporting subunit beta 2 [K01540]
* ATP1B4 (100350113): ATPase Na+/K+ transporting family member beta 4 [K01540]
* PRKCA (100037720): protein kinase [K02677; EC 2.7.11.13]
* CHRM3 (100355313): cholinergic receptor muscarinic 3 [K04131]
* CCKAR (100009241): cholecystokinin [K04194]
* FFAR1 (100351456): free fatty acid receptor 1 [K04325]
* PRKACA (100008815): protein kinase cAMP-activated catalytic subunit alpha [K04345; EC 2.7.11.11]
* PRKACB (100342212): protein kinase cAMP-activated catalytic subunit beta [K04345; EC 2.7.11.11]
* RAPGEF4 (100348394): Rap guanine nucleotide exchange factor 4 [K04351]
* ATF4 (100339383): activating transcription factor 4 [K04374]
* ATF2 (100355367): activating transcription factor 2 [K04450]
* CAMK2G (100101556): calcium/calmodulin dependent protein kinase II gamma [K04515; EC 2.7.11.17]
* CAMK2D (100101557): calcium/calmodulin dependent protein kinase II delta [K04515; EC 2.7.11.17]
* CAMK2A (100341507): calcium/calmodulin dependent protein kinase II alpha [K04515; EC 2.7.11.17]
* CAMK2B (100342451): calcium/calmodulin dependent protein kinase II beta [K04515; EC 2.7.11.17]
* INS (100009181): insulin [K04526]
* STX1A (100008772): syntaxin 1A [K04560]
* GLP1R (100356720): glucagon like peptide 1 receptor [K04581]
* ADCYAP1R1 (100009032): ADCYAP receptor type I [K04587]
* GNAS (100008904): GNAS complex locus [K04632]
* 100346323: neuroendocrine secretory protein 55-like [K04632]
* GNAQ (100340719): guanine nucleotide-binding protein G(q) subunit alpha [K04634]
* CACNA1C (100101555): calcium voltage-gated channel subunit alpha1 [K04850]
* CACNA1D (100327259): calcium voltage-gated channel subunit alpha1 [K04851]
* CACNA1F (100357261): calcium voltage-gated channel subunit alpha1 F [K04853]
* CACNA1S (100009585): calcium voltage-gated channel subunit alpha1 S [K04857]
* KCNMA1 (100008745): potassium calcium-activated channel subfamily M alpha 1 [K04936]
* KCNMB1 (100009034): potassium calcium-activated channel subfamily M regulatory beta subunit 1 [K04937]
* KCNMB2 (100344926): potassium calcium-activated channel subfamily M regulatory beta subunit 2 [K04938]
* KCNMB3 (100345697): potassium calcium-activated channel subfamily M regulatory beta subunit 3 [K04939]
* KCNMB4 (100342622): potassium calcium-activated channel subfamily M regulatory beta subunit 4 [K04941]
* KCNN2 (100342605): small conductance calcium-activated potassium channel protein 2 isoform X1 [K04943]
* KCNN3 (100346635): small conductance calcium-activated potassium channel protein 3 isoform X2 [K04944]
* KCNN4 (100351872): intermediate conductance calcium-activated potassium channel protein 4 [K04945]
* ITPR3 (100008939): inositol 1,4,5-trisphosphate receptor type 3 [K04960]
* RYR2 (100009536): ryanodine receptor 2 [K04962]
* TRPM4 (127487003): transient receptor potential cation channel subfamily M member 4-like isoform X1 [K04979]
* KCNJ11 (100008648): ATP-sensitive inward rectifier potassium channel 11 [K05004]
* ABCC8 (100341472): ATP binding cassette subfamily [K05032]
* 100345534: cholecystokinin-like [K05226]
* CCK (100355199): cholecystokinin [K05226]
* GIP (100350350): gastric inhibitory polypeptide [K05258]
* GCG (100341777): glucagon [K05259]
* ADCYAP1 (100009031): adenylate cyclase activating polypeptide 1 [K05262]
* KCNU1 (103346203): potassium calcium-activated channel subfamily U member 1 [K05274]
* PLCB1 (100341512): phospholipase [K05858; EC 3.1.4.11]
* PLCB2 (100348672): phospholipase [K05858; EC 3.1.4.11]
* PLCB4 (100350395): phospholipase [K05858; EC 3.1.4.11]
* PLCB3 (103347536): 1-phosphatidylinositol 4,5-bisphosphate phosphodiesterase beta-3 [K05858; EC 3.1.4.11]
* CREB1 (100351999): cAMP responsive element binding protein 1 [K05870]
* SLC2A1 (100125988): solute carrier family 2 member 1 [K07299]
* SLC2A2 (100338918): MFS transporter, SP family, solute carrier family 2 (facilitated glucose transporter), member 2 [K07593]
* PDX1 (100342588): pancreas/duodenum homeobox protein 1 [K07594]
* 103347035: adenylate cyclase type 1 [K08041; EC 4.6.1.1]
* ADCY2 (100009201): adenylate cyclase 2 [K08042; EC 4.6.1.1]
* ADCY3 (100343958): adenylate cyclase 3 [K08043; EC 4.6.1.1]
* ADCY4 (100346742): adenylate cyclase 4 [K08044; EC 4.6.1.1]
* ADCY5 (100009315): adenylate cyclase 5 [K08045; EC 4.6.1.1]
* ADCY6 (100354934): adenylate cyclase 6 [K08046; EC 4.6.1.1]
* ADCY7 (100357357): adenylate cyclase 7 [K08047; EC 4.6.1.1]
* ADCY8 (100337882): adenylate cyclase 8 [K08048; EC 4.6.1.1]
* ADCY9 (100340877): adenylate cyclase 9 [K08049; EC 4.6.1.1]
* GPR119 (100348687): G protein-coupled receptor 119 [K08424]
* CREB5 (100357483): cAMP responsive element binding protein 5 [K09047]
* CREB3L2 (100343130): cAMP responsive element binding protein 3 like 2 [K09048]
* CREB3L1 (100345475): cAMP responsive element binding protein 3 like 1 [K09048]
* CREB3 (100357876): cAMP responsive element binding protein 3 [K09048]
* CREB3L4 (100358175): cAMP responsive element binding protein 3 like 4 [K09048]
* ATF6B (100357489): activating transcription factor 6 beta [K09049]
* 127493063: cyclic AMP-dependent transcription factor ATF-6 beta-like isoform X1 [K09049]
* GCK (100341946): glucokinase [K12407; EC 2.7.1.2]
* VAMP2 (100008775): vesicle associated membrane protein 2 [K13504]
* RIMS2 (100339972): regulating synaptic membrane exocytosis protein 2 isoform X1 [K15297]
* PCLO (100343378): protein piccolo isoform X2 [K16882]
* SNAP25 (100340057): synaptosomal-associated protein 25 isoform X1 [K18211]
* PRKCB (100037719): protein kinase [K19662; EC 2.7.11.13]
* PRKCG (100009102): protein kinase [K19663; EC 2.7.11.13]
